Protein biosynthesis > translation elongation > eEF1 aminoacyl-tRNA binding factor activity > aminoacyl-tRNA binding factor (eEF1A)
Zoysia japonica ssp. nagirizaki, MapMan bin assignment (PLAZA 5.0)

Identifier: 17.5.1.1
Parent bin: Protein biosynthesis > translation elongation > eEF1 aminoacyl-tRNA binding factor activity

Genes assigned to this bin (5):
Zjn_sc00111.1.g00860.1.am.mkhc Zjn_sc00002.1.g05380.1.sm.mkhc Zjn_sc00044.1.g05420.1.sm.mkhc Zjn_sc00003.1.g03970.1.sm.mkhc Zjn_sc00002.1.g05360.1.sm.mkhc
